# L484_025110 targets

Organism: Morus notabilis
Source: PlantRegMap
Method: promoter scan with the factor's binding motif, no further support

Genes with the motif in their promoter (137):
F-box/kelch-repeat, L484_000279, L484_000310, L484_000599, L484_000791, L484_001247, L484_001259, L484_001470, L484_001755, L484_001905, L484_001941, L484_002171, L484_002474, L484_002516, L484_002526, L484_003141, L484_003215, L484_003705, L484_003854, L484_003931, L484_004374, L484_004782, L484_004847, L484_004869, L484_005402,
L484_005537, L484_005674, L484_005841, L484_005944, L484_006169, L484_006484, L484_006688, L484_006708, L484_006732, L484_006818, L484_007024, L484_007047, L484_007144, L484_007516, L484_007646, L484_007866, L484_008047, L484_008271, L484_008524, L484_008565, L484_008943, L484_009152, L484_009239, L484_009416, L484_009466,
L484_009584, L484_009749, L484_009958, L484_010059, L484_010294, L484_010851, L484_011229, L484_011393, L484_011430, L484_011530, L484_011624, L484_011877, L484_011939, L484_011994, L484_012103, L484_012148, L484_012193, L484_012538, L484_012677, L484_012975, L484_013076, L484_013435, L484_013481, L484_013561, L484_013585,
L484_013804, L484_014044, L484_014076, L484_014088, L484_014279, L484_014351, L484_014526, L484_015001, L484_015025, L484_015076, L484_015124, L484_015240, L484_015499, L484_015832, L484_015865, L484_016178, L484_016660, L484_016912, L484_016929, L484_017024, L484_017425, L484_017683, L484_018036, L484_018282, L484_018325,
L484_018421, L484_018653, L484_018795, L484_018881, L484_018896, L484_018947, L484_019158, L484_019292, L484_019500, L484_019607, L484_019864, L484_019961, L484_020199, L484_020779, L484_020921, L484_021023, L484_021239, L484_021663, L484_023515, L484_023516, L484_023664, L484_023675, L484_023874, L484_023957, L484_024130,
L484_024141, L484_024399, L484_024648, L484_024909, L484_024943, L484_025071, L484_025229, L484_025771, L484_026441, L484_027204, L484_027222, L484_027456
